A KEGG organism pathway
Organism: Lactobacillus apis (Prokaryotes > Bacteria > Bacilli > Lactobacillus)
Derived from the reference map by orthology, which does not show that the pathway is active here.
Only part of this genome's gene assignments is listed here.

Reactions
Ammonia => L-Glutamine. ATP + L-Glutamate + Ammonia <=> ADP + Orthophosphate + L-Glutamine (R00253, EC 6.3.1.2). Catalysed by glutamine synthetase: glnA (DKL56_04950).
L-Glutamine => Carbamoyl phosphate. 2 ATP + L-Glutamine + HCO3- + H2O <=> 2 ADP + Orthophosphate + L-Glutamate + Carbamoyl phosphate (R00575, EC 6.3.5.5). Catalysed by carbamoyl-phosphate synthase large subunit: DKL56_03910, DKL56_04905; carbamoyl-phosphate synthase small subunit: DKL56_03915, DKL56_04910.
L-Glutamine => Ammonia. L-Glutamine + H2O <=> L-Glutamate + Ammonia (R00256, EC 6.3.5.5). Catalysed by carbamoyl-phosphate synthase large subunit: DKL56_03910, DKL56_04905; carbamoyl-phosphate synthase small subunit: DKL56_03915, DKL56_04910.

This pathway is Arginine biosynthesis - Lactobacillus apis.
KEGG pathway lapi00220
Class: Metabolism > Amino acid metabolism
